Central Metabolism in Longilinea arvoryzae KOME 1
Subsystem of EMBL GEMs Longilinea arvoryzae KOME 1, a genome-scale metabolic model of Longilinea arvoryzae KOME 1. It holds 6 reactions and 8 genes.
The model file names no subsystems; reactions are grouped by the subsystem or pathway that their identifiers have in BiGG, VMH, KEGG or MetaCyc, so a group may be only a fragment of its pathway.

- FAD + Glycerol 3-phosphate → Dihydroxyacetone phosphate + FADH2 in the cytosol. Glycerol-3-phosphate dehydrogenase (FAD) (EC 1.1.99.5), encoded by WP_075072717.1.
- Butanoyl-CoA ⇌ Isobutyryl-CoA in the cytosol. Isobutyryl-CoA mutase (EC 5.4.99.13), encoded by WP_075073457.1 and WP_075074793.1.
- Myo-Inositol + NAD+ → H+ + NADH + 2-Inosose in the cytosol. Inositol 2-dehydrogenase (EC 1.1.1.18), encoded by WP_075072076.1 or WP_083522316.1.
- Acetoacetate + Succinyl-CoA → Acetoacetyl-CoA + Succinate in the cytosol. 3-oxoacid CoA-transferase (Succinyl-CoA: acetoacetate) (EC 2.8.3.5), encoded by WP_083522423.1.
- CoA + Pyruvate + Ferredoxin (oxidized form 4:2) → Acetyl-CoA + CO2 + H+ + Ferredoxin (reduced form 4:2) in the cytosol. Pyruvate synthase, encoded by WP_075072215.1.
- ATP + Phosphate + Pyruvate → AMP + H+ + Phosphoenolpyruvate + Diphosphate in the cytosol. Pyruvate,phosphate dikinase. (EC 2.7.9.1), encoded by WP_083522476.1.

Genes: WP_075072717.1, WP_075073457.1, WP_075074793.1, WP_075072076.1, WP_083522316.1, WP_083522423.1, WP_075072215.1, WP_083522476.1